A KEGG organism pathway
Organism: Shewanella avicenniae (Prokaryotes > Bacteria > other Gammaproteobacteria > Shewanella)
Derived from the reference map by orthology, which does not show that the pathway is active here.
Only part of this genome's gene assignments is listed here.

## Reaction sequence 1 (genes listed for only part of it)
(1) Pantothenate => D-4'-Phosphopantothenate. Reaction R03018.
(2) D-4'-Phosphopantothenate => (R)-4'-Phosphopantothenoyl-L-cysteine. CTP + D-4'-Phosphopantothenate + L-Cysteine <=> CMP + Diphosphate + (R)-4'-Phosphopantothenoyl-L-cysteine (R04231, EC 6.3.2.5). Catalysed by phosphopantothenoylcysteine decarboxylase / phosphopantothenate---cysteine ligase: coaBC (JYB87_01555).
(3) (R)-4'-Phosphopantothenoyl-L-cysteine => Pantetheine 4'-phosphate. (R)-4'-Phosphopantothenoyl-L-cysteine <=> Pantetheine 4'-phosphate + CO2 (R03269, EC 4.1.1.36). Catalysed by phosphopantothenoylcysteine decarboxylase / phosphopantothenate---cysteine ligase: coaBC.
(4) Pantetheine 4'-phosphate <=> Dephospho-CoA. ATP + Pantetheine 4'-phosphate <=> Diphosphate + Dephospho-CoA (R03035, EC 2.7.7.3). Catalysed by pantetheine-phosphate adenylyltransferase: coaD (JYB87_18250).
(5) Dephospho-CoA => CoA. ATP + Dephospho-CoA <=> ADP + CoA (R00130, EC 2.7.1.24). Catalysed by dephospho-CoA kinase: coaE (JYB87_01780).

## Further reactions
3-Methyl-2-oxobutanoic acid => 2-Dehydropantoate. 5,10-Methylenetetrahydrofolate + 3-Methyl-2-oxobutanoic acid + H2O <=> Tetrahydrofolate + 2-Dehydropantoate (R01226, EC 2.1.2.11). Catalysed by 3-methyl-2-oxobutanoate hydroxymethyltransferase: panB (JYB87_15325).
L-Valine <=> 3-Methyl-2-oxobutanoic acid. L-Valine + 2-Oxoglutarate <=> 3-Methyl-2-oxobutanoic acid + L-Glutamate (R01214, EC 2.6.1.42). Catalysed by branched-chain amino acid aminotransferase: JYB87_16785.
L-Aspartate => beta-Alanine. L-Aspartate <=> beta-Alanine + CO2 (R00489, EC 4.1.1.11). Catalysed by aspartate 1-decarboxylase: panP (JYB87_06545).
Pantetheine 4'-phosphate <=> Dephospho-CoA. Dephospho-CoA + H2O <=> Pantetheine 4'-phosphate + AMP (R03036, EC 3.6.1.9). Catalysed by nucleoside triphosphate diphosphatase: mazG (JYB87_05885).
Pyruvate => (S)-2-Acetolactate. (S)-2-Acetolactate + CO2 <=> 2 Pyruvate (R00226, EC 2.2.1.6). Catalysed by acetolactate synthase I/III small subunit: ilvN (JYB87_10665); acetolactate synthase II small subunit: ilvM (JYB87_17105).
(S)-2-Acetolactate => (R)-2,3-Dihydroxy-3-methylbutanoate. (R)-2,3-Dihydroxy-3-methylbutanoate + NADP+ <=> (S)-2-Acetolactate + NADPH + H+ (R04439, EC 1.1.1.86). Catalysed by ketol-acid reductoisomerase: ilvC (JYB87_17115).
(R)-2,3-Dihydroxy-3-methylbutanoate => 3-Methyl-2-oxobutanoic acid. (R)-2,3-Dihydroxy-3-methylbutanoate <=> 3-Methyl-2-oxobutanoic acid + H2O (R04441, EC 4.2.1.9). Catalysed by dihydroxy-acid dehydratase: ilvD (JYB87_17100).

The pathway described above: Pantothenate and CoA biosynthesis - Shewanella avicenniae
KEGG pathway savi00770
Class: Metabolism > Metabolism of cofactors and vitamins

## Modules complete in this genome
Valine/isoleucine biosynthesis, pyruvate => valine / 2-oxobutanoate => isoleucine (M00019)
Coenzyme A biosynthesis, pantothenate => CoA (M00120)
